# C5-Branched dibasic acid metabolism - Marinobacter salinisoli
KEGG pathway msan00660
Organism: Marinobacter salinisoli (Prokaryotes > Bacteria > other Gammaproteobacteria > Marinobacter)
Genes are placed on KEGG's reference pathway by orthology. The organism may not use every step.
Class: Metabolism > Carbohydrate metabolism

Isoleucine biosynthesis, pyruvate => 2-oxobutanoate (module M00535, partly present):
Step 1: Pyruvate => (R)-2-Methylmalate. Reaction R07399. No gene is listed for this step.
Step 2: (R)-2-Methylmalate <=> 2-Methylmaleate. (R)-2-Methylmalate <=> 2-Methylmaleate + H2O (R03896, EC 4.2.1.35). Catalysed by 3-isopropylmalate/(R)-2-methylmalate dehydratase large subunit: leuC (LPB19_11105), leuC (LPB19_16035); 3-isopropylmalate/(R)-2-methylmalate dehydratase small subunit: leuD (LPB19_11110), leuD (LPB19_16030).
Step 3: 2-Methylmaleate <=> D-erythro-3-Methylmalate. 2-Methylmaleate + H2O <=> D-erythro-3-Methylmalate (R03898, EC 4.2.1.35). Catalysed by 3-isopropylmalate/(R)-2-methylmalate dehydratase large subunit: leuC; 3-isopropylmalate/(R)-2-methylmalate dehydratase small subunit: leuD.
Step 4: D-erythro-3-Methylmalate <=> 2-Oxobutanoate. 2-Oxobutanoate + CO2 + NADH + H+ <=> D-erythro-3-Methylmalate + NAD+ (R00994, EC 1.1.1.85). Catalysed by 3-isopropylmalate dehydrogenase: leuB (LPB19_11115).

Further reactions:
- Pyruvate => (S)-2-Acetolactate. (S)-2-Acetolactate + CO2 <=> 2 Pyruvate (R00226, EC 2.2.1.6). Catalysed by acetolactate synthase I/II/III large subunit: LPB19_07050, LPB19_08855; acetolactate synthase I/III small subunit: ilvN (LPB19_07055); acetolactate synthase II small subunit: LPB19_08850.
- Itaconate <=> Itaconyl-CoA. ATP + Itaconate + CoA <=> ADP + Orthophosphate + Itaconyl-CoA (R02404, EC 6.2.1.5). Catalysed by succinyl-CoA synthetase alpha subunit: sucD (LPB19_12715); succinyl-CoA synthetase beta subunit: sucC (LPB19_12720).
